# Cornified envelope formation - Nocardioides panacis
KEGG pathway nps04382
Organism: Nocardioides panacis (Prokaryotes > Bacteria > Actinomycetota > Nocardioides)
Genes are placed on KEGG's reference pathway by orthology. The organism may not use every step.
Class: Organismal Systems > Development and regeneration

Genes
KRR39_07670: hypothetical protein [K01201; EC 3.2.1.45]
KRR39_07890: C1 family peptidase [K01372; EC 3.4.22.40]
KRR39_16885: aromatic amino acid lyase [K01745; EC 4.3.1.3]
hutH (KRR39_21650): histidine ammonia-lyase [K01745; EC 4.3.1.3]
